Regulation of seed size

Organism: Oryza punctata
Source: Plant Reactome R-OPU-9035605

Inferred computationally, by protein orthology, from the curated rice pathway; names of forms and residue numbers follow that pathway's proteins.

Part of: Seed development
Contains the pathways:
- Brassinosteroid signaling
- Auxin signalling

Steps (the source gives no order; links and order are inferred where one step's product is used by another):

(1) Localization of GRF4
Equation: OPUNC02G26750 [cytosol] -> OPUNC02G26750 [nucleoplasm]
Next: step 2

(2) GRF4 and GIF1 (Transcription factor:coactivator) complex formation
Equation: OPUNC02G26750 + OPUNC03G30290 -> GRF4:GIF1
Compartment: nucleoplasm
Where:
  GRF4:GIF1 = complex of OPUNC02G26750, OPUNC03G30290

(3) Localization of SPL13
Equation: OPUNC07G14360 [cytosol] -> OPUNC07G14360 [nucleoplasm]

(4) Localization of SPL14
Equation: OPUNC08G18140 [cytosol] -> OPUNC08G18140 [nucleoplasm]

(5) Localization of SPL16
Equation: OPUNC08G19660 [cytosol] -> OPUNC08G19660 [nucleoplasm]

(6) Localization of GRF6
Equation: OPUNC03G30000 [cytosol] -> OPUNC03G30000 [nucleoplasm]

(7) GGC2:RGB1 complex formation
Equation: OPUNC03G26420 [plasma membrane] + OPUNC08G14950 [cytosol] -> RGB1-GGC2 complex [plasma membrane]
Where:
  RGB1-GGC2 complex = complex of OPUNC03G26420, OPUNC08G14950

(8) Formation of RGB1-GS3 complex
Equation: OPUNC03G19840 + OPUNC03G26420 -> RGB1-GS3 complex
Compartment: plasma membrane
Where:
  RGB1-GS3 complex = complex of OPUNC03G19840, OPUNC03G26420

Participating genes (sub-pathways included) (95): OPUNC01G05610, OPUNC01G06540, OPUNC01G06680, OPUNC01G08090, OPUNC01G09580, OPUNC01G11650, OPUNC01G23530, OPUNC01G24380, OPUNC01G25930, OPUNC01G26270, OPUNC01G27210, OPUNC01G30260, OPUNC01G33220, OPUNC01G41560, OPUNC02G01030, OPUNC02G08300, OPUNC02G08550, OPUNC02G08840, OPUNC02G18520, OPUNC02G19630, OPUNC02G26750, OPUNC02G28340, OPUNC02G28580, OPUNC02G30620, OPUNC02G33610, OPUNC02G34040, OPUNC02G34520, OPUNC02G35760, OPUNC03G02400, OPUNC03G04750, OPUNC03G06180, OPUNC03G10570, OPUNC03G15470, OPUNC03G19840, OPUNC03G26420, OPUNC03G28780, OPUNC03G30000, OPUNC03G30290, OPUNC03G30900, OPUNC03G33340, OPUNC03G35080, OPUNC04G08930, OPUNC04G11520, OPUNC04G12950, OPUNC04G24510, OPUNC04G25730, OPUNC04G26100, OPUNC04G26690, OPUNC04G28180, OPUNC05G02870, OPUNC05G03280, OPUNC05G07300, OPUNC05G20300, OPUNC05G20790, OPUNC05G23380, OPUNC05G24420, OPUNC06G00230, OPUNC06G01470, OPUNC06G04260, OPUNC06G05940, OPUNC06G08160, OPUNC06G17370, OPUNC06G22430, OPUNC06G22960, OPUNC06G24380, OPUNC07G02800, OPUNC07G14360, OPUNC07G18840, OPUNC08G00650, OPUNC08G03030, OPUNC08G03660, OPUNC08G13570, OPUNC08G14950, OPUNC08G16210, OPUNC08G18140, OPUNC08G19660, OPUNC09G03350, OPUNC10G08360, OPUNC10G11590, OPUNC10G11840, OPUNC10G13710, OPUNC10G15660, OPUNC10G17620, OPUNC11G00980, OPUNC11G02080, OPUNC11G06990, OPUNC11G12490, OPUNC11G12650, OPUNC11G13550, OPUNC11G16170, OPUNC12G00990, OPUNC12G10620, OPUNC12G12910, OPUNC12G16660, OPUNC12G17180